Pathway: Protein processing in endoplasmic reticulum - Desulfurococcus mucosus
KEGG pathway dmu04141
Organism: Desulfurococcus mucosus (Prokaryotes > Archaea > Thermoproteota > Desulfurococcus)
Derived from the reference map by orthology, which does not show that the pathway is active here.
Only part of this genome's gene assignments is listed here.
Class: Genetic Information Processing > Folding, sorting and degradation

[Genes]
* Desmu_0049: translation initiation factor 2 subunit alpha (aeIF-2a) [K03237]
* Desmu_0294: Oligosaccharyl transferase STT3 subunit [K07151; EC 2.4.99.18]
* Desmu_1112: protein translocase subunit secE/sec61 gamma [K07342]
